Glycolysis in Hydrogenobacter thermophilus TK-6

Genome GCF_000164905.1 (Aquificota); 7 of 18 orthologous groups present.

- Pgi, Glucose-6-phosphate isomerase (COG0166; EC 5.3.1.9): HYDTH_RS08410 (WP_012964301.1, 317 aa)
  alpha-D-glucose 6-phosphate = beta-D-fructose 6-phosphate
- FbaB, Fructose bisphosphate aldolase, class IA (COG1830; EC 4.1.2.13): HYDTH_RS00065 (WP_012962660.1, 265 aa)
  beta-D-fructose 1,6-bisphosphate = D-glyceraldehyde 3-phosphate + dihydroxyacetone phosphate
- TpiA, Triosephosphate isomerase (COG0149; EC 5.3.1.1): HYDTH_RS03065 (WP_012963255.1, 246 aa)
  D-glyceraldehyde 3-phosphate = dihydroxyacetone phosphate
- GapA, Glyceraldehyde-3-phosphate dehydrogenase (COG0057; EC 1.2.1.12): HYDTH_RS05110 (WP_012963653.1, 339 aa)
  D-glyceraldehyde 3-phosphate + phosphate + NAD(+) = (2R)-3-phospho-glyceroyl phosphate + NADH + H(+)
- Pgk, 3-phosphoglycerate kinase (COG0126; EC 2.7.2.3): HYDTH_RS00545 (WP_012962757.1, 398 aa)
  (2R)-3-phosphoglycerate + ATP = (2R)-3-phospho-glyceroyl phosphate + ADP
- ApgM, Phosphoglycerate mutase, BPG-independent, archaeal type (COG3635; EC 5.4.2.12): HYDTH_RS09335 (WP_012964485.1, 402 aa)
  (2R)-2-phosphoglycerate = (2R)-3-phosphoglycerate
- Eno, Enolase (COG0148; EC 4.2.1.11): HYDTH_RS04910 (WP_012963616.1, 427 aa)
  (2R)-2-phosphoglycerate = phosphoenolpyruvate + H2O
Not found in this genome: Glk (COG0837), Hxk (COG5026), OxdD (COG2140), PfkA (COG0205), RbsK (COG0524), Pfk2 (COG4809), Fba (COG0191), Fba1 (COG3588), GpmA (COG0588), GpmI (COG0696), PykF (COG0469)
